# Degradation of flavonoids - Kushneria phosphatilytica
KEGG pathway kuy00946
Organism: Kushneria phosphatilytica (Prokaryotes > Bacteria > other Gammaproteobacteria > Kushneria)
Projected from a reference pathway through KEGG orthologs, so not all of it need apply to this organism.
Class: Metabolism > Biosynthesis of other secondary metabolites

[Reactions]
  Daidzin => Daidzein. Daidzin + H2O <=> Daidzein + beta-D-Glucose (R13051, EC 3.2.1.21). Catalysed by beta-glucosidase: bglX (FY550_01540).
  Genistin => Genistein. Genistin + H2O <=> Genistein + beta-D-Glucose (R13052, EC 3.2.1.21). Catalysed by beta-glucosidase: bglX.
  Isoquercitrin => Quercetin. Isoquercitrin + H2O <=> Quercetin + beta-D-Glucose (R13065, EC 3.2.1.21). Catalysed by beta-glucosidase: bglX.
  Naringenin 7-O-beta-D-glucoside => Naringenin. Naringenin 7-O-beta-D-glucoside + H2O <=> Naringenin + beta-D-Glucose (R13081, EC 3.2.1.21). Catalysed by beta-glucosidase: bglX.
